Purine salvage in Thermocrinis albus DSM 14484

Genome GCF_000025605.1 (Aquificota); 2 of 5 orthologous groups present.

- XapA, Purine nucleoside phosphorylase (COG0005; EC 2.4.2.1): THAL_RS06290 (WP_012992273.1, 277 aa)
- HptA, Hypoxanthine-guanine phosphoribosyltransferase (COG0634; EC 2.4.2.8): THAL_RS01090 (WP_012991263.1, 178 aa)
Not found in this genome: DeoD (COG0813), Apt (COG0503), Hpt1 (COG2236)
